Pathway: Carbon fixation in photosynthetic organisms - Asaia bogorensis
KEGG pathway abg00710
Organism: Asaia bogorensis (Prokaryotes > Bacteria > Alphaproteobacteria > Asaia)
Genes are placed on KEGG's reference pathway by orthology. The organism may not use every step.
Class: Metabolism > Energy metabolism

[Reductive pentose phosphate cycle (Calvin cycle) (module M00165, partly present)]
1. CO2 + D-Ribulose 1,5-bisphosphate => 3-Phospho-D-glycerate. Reaction R00024. No gene is listed for this step.
2. 3-Phospho-D-glycerate => 3-Phospho-D-glyceroyl phosphate. ATP + 3-Phospho-D-glycerate <=> ADP + 3-Phospho-D-glyceroyl phosphate (R01512, EC 2.7.2.3). Catalysed by phosphoglycerate kinase: pgk (Asbog_02453).
3. 3-Phospho-D-glyceroyl phosphate => D-Glyceraldehyde 3-phosphate. D-Glyceraldehyde 3-phosphate + Orthophosphate + NAD+ <=> 3-Phospho-D-glyceroyl phosphate + NADH + H+ (R01061, EC 1.2.1.12). Catalysed by glyceraldehyde 3-phosphate dehydrogenase (phosphorylating): Asbog_02452.
4. D-Glyceraldehyde 3-phosphate <=> Glycerone phosphate (R01015, EC 5.3.1.1). Catalysed by triosephosphate isomerase (TIM): tim (Asbog_01236).
5. D-Glyceraldehyde 3-phosphate + Glycerone phosphate => D-Fructose 1,6-bisphosphate. D-Fructose 1,6-bisphosphate <=> Glycerone phosphate + D-Glyceraldehyde 3-phosphate (R01068, EC 4.1.2.13). Catalysed by fructose-bisphosphate aldolase, class II: Asbog_02781; fructose-bisphosphate aldolase, class I: Asbog_00688, Asbog_02238.
6. D-Fructose 1,6-bisphosphate => D-Fructose 6-phosphate. D-Fructose 1,6-bisphosphate + H2O <=> D-Fructose 6-phosphate + Orthophosphate (R00762, EC 3.1.3.11). Catalysed by fructose-1,6-bisphosphatase II / sedoheptulose-1,7-bisphosphatase: glpX (Asbog_00121).
7. D-Fructose 6-phosphate + D-Glyceraldehyde 3-phosphate <=> D-Erythrose 4-phosphate + D-Xylulose 5-phosphate (R01067, EC 2.2.1.1). Catalysed by transketolase: Asbog_00321, Asbog_01931.
8. D-Erythrose 4-phosphate + Glycerone phosphate => Sedoheptulose 1,7-bisphosphate. Sedoheptulose 1,7-bisphosphate <=> Glycerone phosphate + D-Erythrose 4-phosphate (R01829, EC 4.1.2.13). Catalysed by fructose-bisphosphate aldolase, class II: Asbog_02781; fructose-bisphosphate aldolase, class I: Asbog_00688, Asbog_02238.
9. From the product of step 7: D-Erythrose 4-phosphate + D-Fructose 6-phosphate => Sedoheptulose 7-phosphate + D-Glyceraldehyde 3-phosphate. Sedoheptulose 7-phosphate + D-Glyceraldehyde 3-phosphate <=> D-Erythrose 4-phosphate + D-Fructose 6-phosphate (R08575, EC 2.2.1.2). Catalysed by transaldolase: Asbog_00478; transaldolase / glucose-6-phosphate isomerase: Asbog_01930.
10. From the product of step 8: Sedoheptulose 1,7-bisphosphate => Sedoheptulose 7-phosphate. Sedoheptulose 1,7-bisphosphate + H2O <=> Sedoheptulose 7-phosphate + Orthophosphate (R01845, EC 3.1.3.11, 3.1.3.37). Catalysed by fructose-1,6-bisphosphatase II / sedoheptulose-1,7-bisphosphatase: glpX.
11. Sedoheptulose 7-phosphate + D-Glyceraldehyde 3-phosphate <=> D-Ribose 5-phosphate + D-Xylulose 5-phosphate (R01641, EC 2.2.1.1). Catalysed by transketolase: Asbog_00321, Asbog_01931.
12. D-Ribose 5-phosphate <=> D-Ribulose 5-phosphate (R01056, EC 5.3.1.6). Catalysed by ribose 5-phosphate isomerase A: rpiA (Asbog_01925).
13. From the product of step 11: D-Xylulose 5-phosphate => D-Ribulose 5-phosphate. D-Ribulose 5-phosphate <=> D-Xylulose 5-phosphate (R01529, EC 5.1.3.1). Catalysed by ribulose-phosphate 3-epimerase: rpe (Asbog_02067).
14. D-Ribulose 5-phosphate => D-Ribulose 1,5-bisphosphate. Reaction R01523. No gene is listed for this step.

[Further reactions]
* Phosphoenolpyruvate => Oxaloacetate. Orthophosphate + Oxaloacetate <=> H2O + Phosphoenolpyruvate + CO2 (R00345, EC 4.1.1.31). Catalysed by phosphoenolpyruvate carboxylase: Asbog_01088.
